Pathway: Folate biosynthesis - Staphylococcus lloydii
KEGG pathway sllo00790
Organism: Staphylococcus lloydii (Prokaryotes > Bacteria > Bacilli > Staphylococcus)
Projected from a reference pathway through KEGG orthologs, so not all of it need apply to this organism.
Class: Metabolism > Metabolism of cofactors and vitamins

Tetrahydrofolate biosynthesis, GTP => THF (module M00126, complete in this genome):
Step 1: GTP => Formamidopyrimidine nucleoside triphosphate. GTP + H2O <=> Formamidopyrimidine nucleoside triphosphate (R00428, EC 3.5.4.16). Catalysed by GTP cyclohydrolase IB: ISP08_10890.
Step 2: Formamidopyrimidine nucleoside triphosphate => 2,5-Diaminopyrimidine nucleoside triphosphate. Formamidopyrimidine nucleoside triphosphate + H2O <=> 2,5-Diaminopyrimidine nucleoside triphosphate + Formate (R05046, EC 3.5.4.16). Catalysed by GTP cyclohydrolase IB: ISP08_10890.
Step 3: 2,5-Diaminopyrimidine nucleoside triphosphate <=> 2,5-Diamino-6-(5'-triphosphoryl-3',4'-trihydroxy-2'-oxopentyl)-amino-4-oxopyrimidine (R05048, EC 3.5.4.16). Catalysed by GTP cyclohydrolase IB: ISP08_10890.
Step 4: 2,5-Diamino-6-(5'-triphosphoryl-3',4'-trihydroxy-2'-oxopentyl)-amino-4-oxopyrimidine => 7,8-Dihydroneopterin 3'-triphosphate. 7,8-Dihydroneopterin 3'-triphosphate + H2O <=> 2,5-Diamino-6-(5'-triphosphoryl-3',4'-trihydroxy-2'-oxopentyl)-amino-4-oxopyrimidine (R04639, EC 3.5.4.16). Catalysed by GTP cyclohydrolase IB: ISP08_10890.
Step 5: 7,8-Dihydroneopterin 3'-triphosphate => Dihydroneopterin phosphate. Reaction R04638. No gene is listed for this step.
Step 6: Dihydroneopterin phosphate => 7,8-Dihydroneopterin. Reaction R04621. No gene is listed for this step.
  Alternative to steps 5-6: 7,8-Dihydroneopterin 3'-triphosphate => 7,8-Dihydroneopterin. 7,8-Dihydroneopterin 3'-triphosphate + 3 H2O <=> 7,8-Dihydroneopterin + 3 Orthophosphate (R04620, EC 3.1.3.1). Catalysed by alkaline phosphatase: ISP08_12395.
Step 7: 7,8-Dihydroneopterin => 6-(Hydroxymethyl)-7,8-dihydropterin. 7,8-Dihydroneopterin <=> Glycolaldehyde + 6-(Hydroxymethyl)-7,8-dihydropterin (R03504, EC 4.1.2.25). Catalysed by 7,8-dihydroneopterin aldolase/epimerase/oxygenase: folB (ISP08_11360).
Step 8: 6-(Hydroxymethyl)-7,8-dihydropterin => 6-Hydroxymethyl-7,8-dihydropterin diphosphate. ATP + 6-(Hydroxymethyl)-7,8-dihydropterin <=> AMP + 6-Hydroxymethyl-7,8-dihydropterin diphosphate (R03503, EC 2.7.6.3). Catalysed by 2-amino-4-hydroxy-6-hydroxymethyldihydropteridine diphosphokinase: folK (ISP08_11355).
Step 9: From the product of step 7: 6-(Hydroxymethyl)-7,8-dihydropterin => Dihydropteroate. 6-(Hydroxymethyl)-7,8-dihydropterin + 4-Aminobenzoate <=> Dihydropteroate + H2O (R03066, EC 2.5.1.15). Catalysed by dihydropteroate synthase: folP (ISP08_11365).
Step 10: From the product of step 8: 6-Hydroxymethyl-7,8-dihydropterin diphosphate => Dihydropteroate. 6-Hydroxymethyl-7,8-dihydropterin diphosphate + 4-Aminobenzoate <=> Diphosphate + Dihydropteroate (R03067, EC 2.5.1.15). Catalysed by dihydropteroate synthase: folP.
Step 11: Dihydropteroate => Dihydrofolate. ATP + Dihydropteroate + L-Glutamate <=> ADP + Orthophosphate + Dihydrofolate (R02237, EC 6.3.2.12, 6.3.2.17). Catalysed by dihydrofolate synthase / folylpolyglutamate synthase: ISP08_05955.
Step 12: Dihydrofolate <=> Tetrahydrofolate. Tetrahydrofolate + NAD+ <=> Dihydrofolate + NADH + H+ (R00936, EC 1.5.1.3). Catalysed by dihydrofolate reductase: ISP08_07015. Alternatively: Tetrahydrofolate + NADP+ <=> Dihydrofolate + NADPH + H+ (R00939, EC 1.5.1.3). Catalysed by dihydrofolate reductase: ISP08_07015.

PreQ1 biosynthesis, GTP => 7-Aminomethyl-7-deazaguanine (module M00988, complete in this genome):
Step 1: GTP => Formamidopyrimidine nucleoside triphosphate. Reaction R00428 (ISP08_10890), as in step 1 of module M00126.
Step 2: Formamidopyrimidine nucleoside triphosphate => 2,5-Diaminopyrimidine nucleoside triphosphate. Reaction R05046 (ISP08_10890), as in step 2 of module M00126.
Step 3: 2,5-Diaminopyrimidine nucleoside triphosphate => 2,5-Diamino-6-(5'-triphosphoryl-3',4'-trihydroxy-2'-oxopentyl)-amino-4-oxopyrimidine. Reaction R05048 (ISP08_10890), as in step 3 of module M00126.
Step 4: 2,5-Diamino-6-(5'-triphosphoryl-3',4'-trihydroxy-2'-oxopentyl)-amino-4-oxopyrimidine => 7,8-Dihydroneopterin 3'-triphosphate. Reaction R04639 (ISP08_10890), as in step 4 of module M00126.
Step 5: 7,8-Dihydroneopterin 3'-triphosphate => 6-Carboxy-5,6,7,8-tetrahydropterin. 7,8-Dihydroneopterin 3'-triphosphate + H2O <=> 6-Carboxy-5,6,7,8-tetrahydropterin + Acetaldehyde + Triphosphate (R09959, EC 4.1.2.50). Catalysed by 6-pyruvoyltetrahydropterin/6-carboxytetrahydropterin synthase: ISP08_02135, queD (ISP08_10200).
Step 6: 6-Carboxy-5,6,7,8-tetrahydropterin => 7-Carboxy-7-carbaguanine. 6-Carboxy-5,6,7,8-tetrahydropterin <=> 7-Carboxy-7-carbaguanine + Ammonia (R10002, EC 4.3.99.3). Catalysed by 7-carboxy-7-deazaguanine synthase: queE (ISP08_10205).
Step 7: 7-Carboxy-7-carbaguanine => 7-Cyano-7-carbaguanine. 2 ATP + Ammonia + 7-Carboxy-7-carbaguanine <=> 2 AMP + 2 Diphosphate + 7-Cyano-7-carbaguanine (R09978, EC 6.3.4.20). Catalysed by 7-cyano-7-deazaguanine synthase: queC (ISP08_10195).
Step 8: 7-Cyano-7-carbaguanine => 7-Aminomethyl-7-carbaguanine. 7-Aminomethyl-7-carbaguanine + 2 NADP+ <=> 7-Cyano-7-carbaguanine + 2 NADPH + 2 H+ (R07605, EC 1.7.1.13). Catalysed by 7-cyano-7-deazaguanine reductase: queF (ISP08_10115).

Molybdenum cofactor biosynthesis, GTP => molybdenum cofactor (module M00880, complete in this genome):
Step 1: GTP => (8S)-3',8-Cyclo-7,8-dihydroguanosine 5'-triphosphate. GTP + S-Adenosyl-L-methionine + Reduced acceptor <=> (8S)-3',8-Cyclo-7,8-dihydroguanosine 5'-triphosphate + 5'-Deoxyadenosine + L-Methionine + Acceptor (R09394, EC 4.1.99.22). Catalysed by GTP 3',8-cyclase: moaA (ISP08_03405).
Step 2: (8S)-3',8-Cyclo-7,8-dihydroguanosine 5'-triphosphate => Precursor Z. (8S)-3',8-Cyclo-7,8-dihydroguanosine 5'-triphosphate + H2O <=> Precursor Z + Diphosphate (R11372, EC 4.6.1.17). Catalysed by cyclic pyranopterin monophosphate synthase: moaC (ISP08_03375).
Step 3: Precursor Z => Molybdopterin. Precursor Z + 2 Thiocarboxy-[sulfur-carrier protein] <=> Molybdopterin + 2 Sulfur-carrier protein (R09395, EC 2.8.1.12). Catalysed by molybdopterin synthase catalytic subunit: ISP08_03390.
Step 4: Molybdopterin => Adenylated molybdopterin. ATP + Molybdopterin <=> Diphosphate + Adenylated molybdopterin (R09726, EC 2.7.7.75). Catalysed by molybdopterin adenylyltransferase: ISP08_03370.
Step 5: Adenylated molybdopterin => Molybdoenzyme molybdenum cofactor. Adenylated molybdopterin + Molybdate <=> Molybdoenzyme molybdenum cofactor + AMP + H2O (R09735, EC 2.10.1.1). Catalysed by molybdopterin molybdotransferase: ISP08_03380.

Further reactions:
  GTP => 2,5-Diamino-6-(5-phospho-D-ribosylamino)pyrimidin-4(3H)-one. GTP + 4 H2O <=> Formate + 2,5-Diamino-6-(5-phospho-D-ribosylamino)pyrimidin-4(3H)-one + 2 Orthophosphate (R00425, EC 3.5.4.25). Catalysed by 3,4-dihydroxy 2-butanone 4-phosphate synthase / GTP cyclohydrolase II: ribB (ISP08_05445).
  7,8-Dihydroneopterin 3'-triphosphate => 6-Pyruvoyltetrahydropterin. 7,8-Dihydroneopterin 3'-triphosphate <=> 6-Pyruvoyltetrahydropterin + Triphosphate (R04286, EC 4.2.3.12). Catalysed by 6-pyruvoyltetrahydropterin/6-carboxytetrahydropterin synthase: ISP08_02135, queD.
  7,8-Dihydroneopterin => 7,8-Dihydroxanthopterin. 7,8-Dihydroneopterin + Oxygen <=> 7,8-Dihydroxanthopterin + Formate + Glycolaldehyde (R11037, EC 1.13.11.81). Catalysed by 7,8-dihydroneopterin aldolase/epimerase/oxygenase: folB.
  7,8-Dihydroneopterin <=> 7,8-Dihydromonapterin (R11073, EC 5.1.99.8). Catalysed by 7,8-dihydroneopterin aldolase/epimerase/oxygenase: folB.
  Dihydrofolate <=> Folate. Dihydrofolate + NAD+ <=> Folate + NADH + H+ (R02235, EC 1.5.1.3). Catalysed by dihydrofolate reductase: ISP08_07015.
  Folate => Tetrahydrofolate. Tetrahydrofolate + 2 NAD+ <=> Folate + 2 NADH + 2 H+ (R00937, EC 1.5.1.3). Catalysed by dihydrofolate reductase: ISP08_07015.
  Tetrahydrofolate <=> THF-L-glutamate. ATP + Tetrahydrofolate + L-Glutamate <=> ADP + Orthophosphate + THF-L-glutamate (R00942, EC 6.3.2.17). Catalysed by dihydrofolate synthase / folylpolyglutamate synthase: ISP08_05955.
  Folate => Tetrahydrofolate. Tetrahydrofolate + 2 NADP+ <=> Folate + 2 NADPH + 2 H+ (R00940, EC 1.5.1.3). Catalysed by dihydrofolate reductase: ISP08_07015.
  Dihydrofolate <=> Folate. Dihydrofolate + NADP+ <=> Folate + NADPH + H+ (R02236, EC 1.5.1.3). Catalysed by dihydrofolate reductase: ISP08_07015.
  7,8-Dihydrobiopterin => Tetrahydrobiopterin. Tetrahydrobiopterin + NADP+ <=> 7,8-Dihydrobiopterin + NADPH + H+ (R11765, EC 1.5.1.3). Catalysed by dihydrofolate reductase: ISP08_07015.
  Molybdoenzyme molybdenum cofactor => Guanylyl molybdenum cofactor. Molybdoenzyme molybdenum cofactor + GTP <=> Guanylyl molybdenum cofactor + Diphosphate (R11581, EC 2.7.7.77). Catalysed by molybdenum cofactor guanylyltransferase: mobA (ISP08_03400).
  Chorismate => 4-Amino-4-deoxychorismate. Chorismate + L-Glutamine <=> 4-Amino-4-deoxychorismate + L-Glutamate (R01716, EC 2.6.1.85). Catalysed by para-aminobenzoate synthetase component II: ISP08_10190; para-aminobenzoate synthetase component I: ISP08_10185.
  4-Amino-4-deoxychorismate => 4-Aminobenzoate. 4-Amino-4-deoxychorismate <=> 4-Aminobenzoate + Pyruvate (R05553, EC 4.1.3.38). Catalysed by 4-amino-4-deoxychorismate lyase: ISP08_10180.
  THF-polyglutamate <=> THF-polyglutamate. ATP + THF-polyglutamate(n) + L-Glutamate <=> ADP + Orthophosphate + THF-polyglutamate(n+1) (R04241, EC 6.3.2.17). Catalysed by dihydrofolate synthase / folylpolyglutamate synthase: ISP08_05955.

Modules complete in this genome:
  Tetrahydrofolate biosynthesis, GTP => THF (M00126)
  Molybdenum cofactor biosynthesis, GTP => molybdenum cofactor (M00880)
  PreQ1 biosynthesis, GTP => 7-Aminomethyl-7-deazaguanine (M00988)
